superpathway of gibberellin GA12 biosynthesis

Organism: Olea europaea var. sylvestris
Source: Oeuropaea_sylvestrisCyc enzyme list, placed on PMN pathways by enzyme name (computationally predicted pathway/genome database)

Reactions in order:
[ent-kaurene biosynthesis I]
1. geranylgeranyl diphosphate => (-)-ent-copalyl diphosphate (EC 5.5.1.13; 5.5.1.13-RXN)
   enzyme: ent-copalyl diphosphate synthase, encoded by Oeu034962.1, Oeu018181.1, Oeu008755.1
2. (-)-ent-copalyl diphosphate => diphosphate + ent-kaurene (EC 4.2.3.19; 4.2.3.19-RXN)
   enzyme: ent-kaurene synthase, encoded by Oeu010803.1
[GA12 biosynthesis]
3. H+ + ent-kaurene + dioxygen + NADPH => H2O + NADP+ + ent-kaurenol (EC 1.14.13.78; 1.14.13.78-RXN)
   enzyme: ent-kaur-16-ene oxidase, encoded by Oeu047910.1, Oeu020248.1, Oeu028454.1
4. ent-kaurenol + NADPH + H+ + dioxygen => ent-kaurenal + NADP+ + 2 H2O (EC 1.14.13.78; RXN-5242)
   enzyme: ent-kaurenol 19-dehydrogenase, encoded by Oeu047910.1, Oeu020248.1, Oeu028454.1
5. ent-kaurenal + NADPH + dioxygen => ent-kaur-16-en-19-oate + NADP+ + H2O (EC 1.14.13.78; RXN-7580)
   enzyme: ent-kaurenal 19-hydroxylase, encoded by Oeu047910.1, Oeu020248.1, Oeu028454.1
6. H+ + ent-kaur-16-en-19-oate + dioxygen + NADPH => ent-7α-hydroxykaur-16-en-19-oate + H2O + NADP+ (EC 1.14.13.79; 1.14.13.79-RXN)
   enzyme: ent-kaurenoate monooxygenase, encoded by Oeu020234.1, Oeu022635.1, Oeu013055.2
7. ent-7α-hydroxykaur-16-en-19-oate + NADPH + H+ + dioxygen => gibberellin A12-aldehyde + NADP+ + 2 H2O (EC 1.14.13.79; RXN1F-160)
   no enzyme is linked to this step in the database
8. gibberellin A12-aldehyde + NADPH + dioxygen => gibberellin A12 + NADP+ + H2O (EC 1.14.13.79; RXN1F-161)
   enzyme: GA12-aldehyde monooxygenase, encoded by Oeu020234.1, Oeu022635.1, Oeu013055.2

Genes (10): Oeu034962.1, Oeu018181.1, Oeu008755.1, Oeu010803.1, Oeu047910.1, Oeu020248.1, Oeu028454.1, Oeu020234.1, Oeu022635.1, Oeu013055.2

Identifier: PWY-5053
Pathway class: Gibberellin and Gibberellin Precursor Biosynthesis
Sub-pathways: GA12 biosynthesis; ent-kaurene biosynthesis I
Linked pathways: geranylgeranyl diphosphate -> geranylgeranyl diphosphate biosynthesis
Evidence in the reference record: computational

Summary (from the reference record of this pathway):
Note: The existence of this superpathway in poplar has been computationally predicted. A preliminary review by a curator indicates that the pathway might be relevant in poplar. Most importantly, GA12, which is derived from ent-kaurene, and many of its downstream products have been detected in Populus species [PMID 10888850, 11941469, 11867101, 19228336] and the steps of GA12 biosynthesis appear to be conserved among higher plants [PMID 16236158]. In addition, there is evidence for the transcription of a putative ent-copalyl diphosphate synthase in Populus tremula [PMID 16236158]. Nevertheless, the existence of this pathway in poplar has not been experimentally verified. For more information on the pathway please refer to the corresponding PlantCyc pathway linked to this page and please refer to the component subpathways linked to this pathway.
